L-valine biosynthesis in Ameyamaea chiangmaiensis

Class: Amino-acid biosynthesis. Proteins placed by automatic annotation (unreviewed entries).

Sub-pathway: L-valine from pyruvate
Step 1 of 4: acetolactate synthase (EC 2.2.1.6). Genes: ilvB (HUK82_12690, A0A850PA09), ilvN (HUK82_12695, A0A850PGQ3)
  2 pyruvate + H(+) = (2S)-2-acetolactate + CO2 [RHEA:25249]
Step 2 of 4: ketol-acid reductoisomerase (NADP(+)) (EC 1.1.1.86); ketol-acid reductoisomerase [NAD(P)(+)] (EC 1.1.1.383). Genes: ilvC (HUK82_12700, A0A850PA48)
  (2R)-2,3-dihydroxy-3-methylbutanoate + NADP(+) = (2S)-2-acetolactate + NADPH + H(+) [RHEA:22068]
  (2R,3R)-2,3-dihydroxy-3-methylpentanoate + NADP(+) = (S)-2-ethyl-2-hydroxy-3-oxobutanoate + NADPH + H(+) [RHEA:13493]
Step 3 of 4: dihydroxy-acid dehydratase (EC 4.2.1.9). Genes: ilvD (HUK82_00745, A0A850P7W3)
  (2R)-2,3-dihydroxy-3-methylbutanoate = 3-methyl-2-oxobutanoate + H2O [RHEA:24809]
  (2R,3R)-2,3-dihydroxy-3-methylpentanoate = (S)-3-methyl-2-oxopentanoate + H2O [RHEA:27694]
Step 4 of 4: branched-chain-amino-acid transaminase (EC 2.6.1.42). Genes: HUK82_01340 (A0A850PDU2)
  L-valine + 2-oxoglutarate = 3-methyl-2-oxobutanoate + L-glutamate [RHEA:24813]
  L-leucine + 2-oxoglutarate = 4-methyl-2-oxopentanoate + L-glutamate [RHEA:18321]
  L-isoleucine + 2-oxoglutarate = (S)-3-methyl-2-oxopentanoate + L-glutamate [RHEA:24801]
